A KEGG organism pathway
Organism: Streptomyces pratensis (Prokaryotes > Bacteria > Actinomycetota > Streptomyces)
Derived from the reference map by orthology, which does not show that the pathway is active here.

## Reaction sequence 1
Step 1: D-Glyceraldehyde 3-phosphate + Pyruvate <=> 1-Deoxy-D-xylulose 5-phosphate. Pyruvate + D-Glyceraldehyde 3-phosphate <=> 1-Deoxy-D-xylulose 5-phosphate + CO2 (R05636, EC 2.2.1.7). Catalysed by 1-deoxy-D-xylulose-5-phosphate synthase: Sfla_1224.
Step 2: 1-Deoxy-D-xylulose 5-phosphate => 2-C-Methyl-D-erythritol 4-phosphate. 2-C-Methyl-D-erythritol 4-phosphate + NADP+ <=> 1-Deoxy-D-xylulose 5-phosphate + NADPH + H+ (R05688, EC 1.1.1.267). Catalysed by 1-deoxy-D-xylulose-5-phosphate reductoisomerase: Sfla_1653.
Step 3: 2-C-Methyl-D-erythritol 4-phosphate => 4-(Cytidine 5'-diphospho)-2-C-methyl-D-erythritol. 2-C-Methyl-D-erythritol 4-phosphate + CTP <=> 4-(Cytidine 5'-diphospho)-2-C-methyl-D-erythritol + Diphosphate (R05633, EC 2.7.7.60). Catalysed by 2-C-methyl-D-erythritol 4-phosphate cytidylyltransferase: Sfla_2832.
Step 4: 4-(Cytidine 5'-diphospho)-2-C-methyl-D-erythritol => 2-Phospho-4-(cytidine 5'-diphospho)-2-C-methyl-D-erythritol. 4-(Cytidine 5'-diphospho)-2-C-methyl-D-erythritol + ATP <=> 2-Phospho-4-(cytidine 5'-diphospho)-2-C-methyl-D-erythritol + ADP (R05634, EC 2.7.1.148). Catalysed by 4-diphosphocytidyl-2-C-methyl-D-erythritol kinase: Sfla_3748.
Step 5: 2-Phospho-4-(cytidine 5'-diphospho)-2-C-methyl-D-erythritol => 2-C-Methyl-D-erythritol 2,4-cyclodiphosphate. 2-Phospho-4-(cytidine 5'-diphospho)-2-C-methyl-D-erythritol <=> 2-C-Methyl-D-erythritol 2,4-cyclodiphosphate + CMP (R05637, EC 4.6.1.12). Catalysed by 2-C-methyl-D-erythritol 2,4-cyclodiphosphate synthase: Sfla_2831.
Step 6: 2-C-Methyl-D-erythritol 2,4-cyclodiphosphate => 1-Hydroxy-2-methyl-2-butenyl 4-diphosphate. 2-C-Methyl-D-erythritol 2,4-cyclodiphosphate + 2 Reduced ferredoxin <=> 1-Hydroxy-2-methyl-2-butenyl 4-diphosphate + H2O + 2 Oxidized ferredoxin (R08689, EC 1.17.7.1). Catalysed by (E)-4-hydroxy-3-methylbut-2-enyl-diphosphate synthase: Sfla_1651. Alternatively: 1-Hydroxy-2-methyl-2-butenyl 4-diphosphate + H2O + Oxidized flavodoxin <=> 2-C-Methyl-D-erythritol 2,4-cyclodiphosphate + Reduced flavodoxin (R10859, EC 1.17.7.3). Catalysed by (E)-4-hydroxy-3-methylbut-2-enyl-diphosphate synthase: Sfla_1651.
Step 7: 1-Hydroxy-2-methyl-2-butenyl 4-diphosphate => Isopentenyl diphosphate. 1-Hydroxy-2-methyl-2-butenyl 4-diphosphate + 2 Reduced ferredoxin + 2 H+ <=> Isopentenyl diphosphate + 2 Oxidized ferredoxin + H2O (R05884, EC 1.17.7.4). Catalysed by 4-hydroxy-3-methylbut-2-en-1-yl diphosphate reductase: Sfla_2215.
Step 8: Isopentenyl diphosphate <=> Dimethylallyl diphosphate (R01123, EC 5.3.3.2). Catalysed by isopentenyl-diphosphate Delta-isomerase: Sfla_0658.

## Reaction sequence 2
Step 1: Dimethylallyl diphosphate + Isopentenyl diphosphate => Geranyl diphosphate. Dimethylallyl diphosphate + Isopentenyl diphosphate <=> Diphosphate + Geranyl diphosphate (R01658, EC 2.5.1.1). Catalysed by geranylgeranyl diphosphate synthase, type I: Sfla_2036, Sfla_5804, Sfla_0356, Sfla_0372, Sfla_0645.
Step 2: Geranyl diphosphate + Isopentenyl diphosphate => trans,trans-Farnesyl diphosphate. Geranyl diphosphate + Isopentenyl diphosphate <=> Diphosphate + trans,trans-Farnesyl diphosphate (R02003, EC 2.5.1.10). Catalysed by geranylgeranyl diphosphate synthase, type I: Sfla_2036, Sfla_5804, Sfla_0356, Sfla_0372, Sfla_0645.
Step 3: trans,trans-Farnesyl diphosphate + Isopentenyl diphosphate => Geranylgeranyl diphosphate. trans,trans-Farnesyl diphosphate + Isopentenyl diphosphate <=> Diphosphate + Geranylgeranyl diphosphate (R02061, EC 2.5.1.29). Catalysed by geranylgeranyl diphosphate synthase, type I: Sfla_2036, Sfla_5804, Sfla_0356, Sfla_0372, Sfla_0645.

## Further reactions
  Acetyl-CoA <=> Acetoacetyl-CoA. 2 Acetyl-CoA <=> CoA + Acetoacetyl-CoA (R00238, EC 2.3.1.9). Catalysed by acetyl-CoA C-acetyltransferase: Sfla_1930, Sfla_3823, Sfla_3617, Sfla_1129, Sfla_0679.
  trans-Anhydromevalonate 5-phosphate => Isopentenyl phosphate. trans-Anhydromevalonate 5-phosphate <=> Isopentenyl phosphate + CO2 (R12895, EC 4.1.1.126). Catalysed by flavin prenyltransferase: Sfla_3606.
  Geranyl diphosphate + Isopentenyl diphosphate => 2-cis,6-trans-Farnesyl diphosphate. Geranyl diphosphate + Isopentenyl diphosphate <=> 2-cis,6-trans-Farnesyl diphosphate + Diphosphate (R08528, EC 2.5.1.68). Catalysed by short-chain Z-isoprenyl diphosphate synthase: Sfla_2240.
  1-Hydroxy-2-methyl-2-butenyl 4-diphosphate => Dimethylallyl diphosphate. Dimethylallyl diphosphate + 2 Oxidized ferredoxin + H2O <=> 1-Hydroxy-2-methyl-2-butenyl 4-diphosphate + 2 Reduced ferredoxin + 2 H+ (R08210, EC 1.17.7.4). Catalysed by 4-hydroxy-3-methylbut-2-en-1-yl diphosphate reductase: Sfla_2215.
  trans,trans-Farnesyl diphosphate => di-trans,poly-cis-Undecaprenyl diphosphate. trans,trans-Farnesyl diphosphate + 8 Isopentenyl diphosphate <=> di-trans,poly-cis-Undecaprenyl diphosphate + 8 Diphosphate (R06447, EC 2.5.1.31). Catalysed by undecaprenyl diphosphate synthase: Sfla_4352.

The pathway described above: Terpenoid backbone biosynthesis - Streptomyces pratensis
KEGG pathway sfa00900
Class: Metabolism > Metabolism of terpenoids and polyketides

## Modules complete in this genome
  C10-C20 isoprenoid biosynthesis, bacteria (M00364)
  C10-C20 isoprenoid biosynthesis, archaea (M00365)
  C5 isoprenoid biosynthesis, non-mevalonate pathway (M00096)
